Organism: Thermochromatium tepidum ATCC 43061. Proteins placed by automatic annotation (unreviewed entries).

Member: pyruvate, water dikinase (EC 2.7.9.2). Genes: ppsA (E6P07_11825, A0A6I6E162)
  pyruvate + ATP + H2O = phosphoenolpyruvate + AMP + phosphate + 2 H(+) [RHEA:11364]
Member: glucose-6-phosphate isomerase (EC 5.3.1.9). Genes: pgi (E6P07_11575, A0A6I6EH61)
  alpha-D-glucose 6-phosphate = beta-D-fructose 6-phosphate [RHEA:11816]
Member: triose-phosphate isomerase (EC 5.3.1.1). Genes: tpiA (E6P07_04210, A0A6I6E6G7)
  D-glyceraldehyde 3-phosphate = dihydroxyacetone phosphate [RHEA:18585]

Pathway: gluconeogenesis (carbohydrate biosynthesis) in Thermochromatium tepidum ATCC 43061.
